Organism: Solanum lycopersicum
Source: MapMan bin assignment (PLAZA 5.0)

Genes assigned to this bin (1):
- LOC101262195 (conserved oligomeric Golgi complex subunit 1)

MapMan bin: Vesicle trafficking > Golgi-ER retrograde trafficking > vesicle tethering > COG tethering complex > component COG1
Identifier: 22.2.3.1.1
Parent bin: Vesicle trafficking > Golgi-ER retrograde trafficking > vesicle tethering > COG tethering complex
